Pathway: beta-Lactam resistance - Corynebacterium imitans
KEGG pathway cii01501
Organism: Corynebacterium imitans (Prokaryotes > Bacteria > Actinomycetota > Corynebacterium)
Derived from the reference map by orthology, which does not show that the pathway is active here.
Only part of this genome's gene assignments is listed here.
Class: Human Diseases > Drug resistance: antimicrobial

The beta-lactam antibiotics are the most widely used group of antibiotics, which exert their effect by interfering with the structural crosslinking of peptidoglycans in bacterial cell walls. Over the past decades, a rapid increase in the number of beta-lactam-resistant clinical isolates is observed. Bacterial resistance to beta-lactam antibiotics can be achieved by any of the following strategies: producing inactivating enzymes called beta-lactamases, altering the beta-lactam targets of penicillin-binding proteins (PBPs), reducing transport of beta-lactams into the periplasmic space via changes in porins, and using the mechanisms for exclusion of beta-lactams by way of efflux pumps. Resistance may result from intrinsic properties of organisms, through gene mutations, and through plasmid- and transposon-specified genes.

[Interactions and regulation (reference wiring, genes placed by orthology)]
Key: -> activation, -| inhibition, => induced expression, =| repressed expression, --- binding, -+- dissociation, ..> indirect effect, -/- lost interaction, ... state change.
beta-Lactam antibiotics -| CIMIT_08195 [ftsI]
beta-Lactam antibiotics -> CIMIT_04445 [oppF] (indirect effect)

[Genes]
CIMIT_08195: cell division protein FtsI [K03587; EC 3.4.16.4]
CIMIT_04445: ABC transporter ATP-binding protein [K10823]
